A KEGG organism pathway
Organism: Marivivens sp. JLT3646 (Prokaryotes > Bacteria > Alphaproteobacteria > Marivivens)
Derived from the reference map by orthology, which does not show that the pathway is active here.

[Reactions]
- D-Arginine => 5-Guanidino-2-oxopentanoate. D-Arginine + Acceptor + H2O <=> 5-Guanidino-2-oxopentanoate + Ammonia + Reduced acceptor (R11018, EC 1.4.99.6). Catalysed by D-arginine dehydrogenase: BSK21_11180.
- D-Ornithine <=> 5-Amino-2-oxopentanoic acid. D-Ornithine + 2-Oxo acid <=> 5-Amino-2-oxopentanoic acid + D-Amino acid (R02459, EC 2.6.1.21). Catalysed by D-alanine transaminase: BSK21_02040.
- D-Arginine <=> 5-Guanidino-2-oxopentanoate. D-Arginine + 2-Oxo acid <=> 5-Guanidino-2-oxopentanoate + D-Amino acid (R02924, EC 2.6.1.21). Catalysed by D-alanine transaminase: BSK21_02040.
- L-Alanine <=> D-Alanine (R00401, EC 5.1.1.1). Catalysed by alanine racemase: BSK21_04890.
- D-Alanine <=> Pyruvate. D-Alanine + 2-Oxoglutarate <=> Pyruvate + D-Glutamate (R01148, EC 2.6.1.21). Catalysed by D-alanine transaminase: BSK21_02040.
- D-Alanine => D-Alanyl-D-alanine. ATP + 2 D-Alanine <=> ADP + Orthophosphate + D-Alanyl-D-alanine (R01150, EC 6.3.2.4). Catalysed by D-alanine-D-alanine ligase: BSK21_04300.
- D-Alanine <=> Pyruvate. D-Amino acid + Pyruvate <=> 2-Oxo acid + D-Alanine (R01344, EC 2.6.1.21). Catalysed by D-alanine transaminase: BSK21_02040.
- D-Glutamine => D-Glutamate. D-Glutamine + H2O <=> D-Glutamate + Ammonia (R01579, EC 3.5.1.2). Catalysed by phosphoribosylformylglycinamidine synthase subunit PurQ / glutaminase: BSK21_07225.
- D-Glutamate => UDP-N-acetylmuramoyl-L-alanyl-D-glutamate. ATP + UDP-N-acetylmuramoyl-L-alanine + D-Glutamate <=> ADP + Orthophosphate + UDP-N-acetylmuramoyl-L-alanyl-D-glutamate (R02783, EC 6.3.2.9). Catalysed by UDP-N-acetylmuramoylalanine--D-glutamate ligase: BSK21_04265.
- L-Glutamate <=> D-Glutamate (R00260, EC 5.1.1.3). Catalysed by glutamate racemase: BSK21_07550.
- D-Phenylalanine <=> Phenylpyruvate. D-Phenylalanine + 2-Oxoglutarate <=> Phenylpyruvate + D-Glutamate (R01582, EC 2.6.1.21). Catalysed by D-alanine transaminase: BSK21_02040.
- LL-2,6-Diaminoheptanedioate <=> meso-2,6-Diaminoheptanedioate (R02735, EC 5.1.1.7). Catalysed by diaminopimelate epimerase: BSK21_13560.
- meso-2,6-Diaminoheptanedioate => L-Lysine. meso-2,6-Diaminoheptanedioate <=> L-Lysine + CO2 (R00451, EC 4.1.1.20). Catalysed by diaminopimelate decarboxylase: BSK21_01990.
- D-Lysine => 6-Amino-2-oxohexanoate. D-Lysine + 2-Oxo acid <=> 6-Amino-2-oxohexanoate + D-Amino acid (R02851, EC 2.6.1.21). Catalysed by D-alanine transaminase: BSK21_02040.

[Compounds on the reference map, across all species]
Pyruvate; L-Glutamate; 2-Oxoglutarate; Oxaloacetate; Glycine; L-Alanine; L-Lysine; L-Aspartate; L-Arginine; L-Glutamine; L-Serine; L-Methionine; L-Ornithine; L-Phenylalanine; Acetaldehyde; L-Cysteine; D-Alanine; Putrescine; L-Histidine; L-Proline; Phenylpyruvate; L-Threonine; D-Glutamate; D-Aspartate; 5-Aminopentanoate; 2,5-Dioxopentanoate; D-Ornithine; N-Acetyl-L-glutamate; LL-2,6-Diaminoheptanedioate; meso-2,6-Diaminoheptanedioate; UDP-N-acetylmuramoyl-L-alanyl-D-glutamate; D-Lysine; D-Serine; D-Proline; D-Arginine; D-Cysteine; D-Glutamine; D-Threonine; D-Methionine; D-Alanyl-D-alanine; 5-Amino-2-oxopentanoic acid; Hydroxyproline; 4-Methylthio-2-oxobutanoic acid; Bacitracin; Cadaverine; D-Lombricine; 5-Oxo-D-proline; D-Phenylalanine; N-Phospho-D-lombricine; 6-Amino-2-oxohexanoate; 2-Amino-4-oxopentanoic acid; cis-4-Hydroxy-D-proline; 1-Pyrroline-2-carboxylate; 5-Guanidino-2-oxopentanoate; 5-D-Glutamyl-D-glutamyl-peptide; (2R,4S)-2,4-Diaminopentanoate; O-D-Alanyl-poly(ribitol phosphate); 1-Pyrroline-4-hydroxy-2-carboxylate; D-Alanyl-alanyl-poly(glycerolphosphate); (2R,5S)-2,5-Diaminohexanoate; N-Acetyl-D-phenylalanine; 2-Amino-5-oxohexanoate; Linatine; 2-Oxo-4-hydroxy-5-aminovalerate; Pyrrole-2-carboxylate; D-Histidine; Staphylopine; (2S)-2-Amino-4-{[(1R)-1-carboxy-2-(1H-imidazol-4-yl)ethyl]amino}butanoate; N-Acetyl-D-glutamate

This pathway is D-Amino acid metabolism - Marivivens sp. JLT3646.
KEGG pathway don00470
Class: Metabolism > Metabolism of other amino acids

[Related pathways]
- Glycolysis / Gluconeogenesis; Citrate cycle (TCA cycle); Alanine, aspartate and glutamate metabolism; Glycine, serine and threonine metabolism; Cysteine and methionine metabolism; Lysine biosynthesis; Lysine degradation; Arginine and proline metabolism; Histidine metabolism; Phenylalanine metabolism; Peptidoglycan biosynthesis; Pyruvate metabolism
